Chromatin organisation > post-translational histone modification > histone lysine methylation
Vaccinium macrocarpon, MapMan bin assignment (PLAZA 5.0)

Identifier: 12.3.3
Parent bin: Chromatin organisation > post-translational histone modification
Child terms with annotated genes: Chromatin organisation > post-translational histone modification > histone lysine methylation > COMPASS histone trimethylation complex (6); Chromatin organisation > post-translational histone modification > histone lysine methylation > class-I histone methyltransferase activities (16); Chromatin organisation > post-translational histone modification > histone lysine methylation > class-II histone methyltransferase (ASH) (2); Chromatin organisation > post-translational histone modification > histone lysine methylation > class-III histone methyltransferase (Trithorax) (6); Chromatin organisation > post-translational histone modification > histone lysine methylation > class-IV histone methyltransferase (ATXR) (2); Chromatin organisation > post-translational histone modification > histone lysine methylation > class-V histone methyltransferase (Suvar) (4); Chromatin organisation > post-translational histone modification > histone lysine methylation > AOD group histone demethylase activities (3); Chromatin organisation > post-translational histone modification > histone lysine methylation > JmjC group histone demethylase activities (21); Chromatin organisation > post-translational histone modification > histone lysine methylation > histone methylation reader activities (9)

Chromatin organisation > post-translational histone modification > histone lysine methylation > COMPASS histone trimethylation complex (6):
- vmacro20845
- vmacro14270
- vmacro02582
- vmacro05467
- vmacro18416
- vmacro04134

Chromatin organisation > post-translational histone modification > histone lysine methylation > class-I histone methyltransferase activities (16):
vmacro01787, vmacro01957, vmacro02403, vmacro06010, vmacro06201, vmacro06501, vmacro06839, vmacro09746, vmacro10183, vmacro10612, vmacro13128, vmacro14903, vmacro15908, vmacro17960, vmacro18823, vmacro20665

Chromatin organisation > post-translational histone modification > histone lysine methylation > class-II histone methyltransferase (ASH) (2):
vmacro00736, vmacro13070

Chromatin organisation > post-translational histone modification > histone lysine methylation > class-III histone methyltransferase (Trithorax) (6):
vmacro12678, vmacro13063, vmacro12227, vmacro06539, vmacro12241, vmacro12555

Chromatin organisation > post-translational histone modification > histone lysine methylation > class-IV histone methyltransferase (ATXR) (2):
vmacro06401, vmacro12858

Chromatin organisation > post-translational histone modification > histone lysine methylation > class-V histone methyltransferase (Suvar) (4):
vmacro02707 vmacro05281 vmacro14800 vmacro19985

Chromatin organisation > post-translational histone modification > histone lysine methylation > AOD group histone demethylase activities (3):
- vmacro04841
- vmacro04330
- vmacro09505

Chromatin organisation > post-translational histone modification > histone lysine methylation > JmjC group histone demethylase activities (21):
vmacro03669, vmacro11011, vmacro03477, vmacro19970, vmacro11324, vmacro12671, vmacro21245, vmacro19416, vmacro03801, vmacro04981, vmacro10122, vmacro02670, vmacro12711, vmacro16699, vmacro00286, vmacro12672, vmacro21299, vmacro07132, vmacro19991, vmacro14195, vmacro00287

Chromatin organisation > post-translational histone modification > histone lysine methylation > histone methylation reader activities (9):
- vmacro01581
- vmacro15168
- vmacro13620
- vmacro07927
- vmacro01582
- vmacro07970
- vmacro07971
- vmacro12700
- vmacro23233
